Organism: Neoaquamicrobium microcysteis. Proteins placed by automatic annotation (unreviewed entries).

Sub-pathway: UMP from uracil
Step 1 of 1: uracil phosphoribosyltransferase (EC 2.4.2.9). Genes: upp (FY036_23420, A0A5D4GLW3)
  UMP + diphosphate = 5-phospho-alpha-D-ribose 1-diphosphate + uracil [RHEA:13017]

Pathway: UMP biosynthesis via salvage pathway (pyrimidine metabolism) in Neoaquamicrobium microcysteis.
